Organism: Actinopolyspora alba. Proteins placed by automatic annotation (unreviewed entries).

Sub-pathway: 2-dehydro-3-deoxy-D-gluconate from pectin
Step 4 of 5: 5-dehydro-4-deoxy-D-glucuronate isomerase (EC 5.3.1.17). Genes: kduI (SAMN04487819_101179, A0A1I1TSD5)
  5-dehydro-4-deoxy-D-glucuronate = 3-deoxy-D-glycero-2,5-hexodiulosonate [RHEA:23896]

Pathway: pectin degradation (glycan metabolism) in Actinopolyspora alba.
